Archaeosine-tRNA biosynthesis in Halalkalicoccus jeotgali B3

Class: tRNA modification. Proteins placed by automatic annotation (unreviewed entries).

Member: tRNA-guanine(15) transglycosylase (EC 2.4.2.48). Genes: tgtA (C497_03032, L9VUF0)
  guanosine(15) in tRNA + 7-cyano-7-carbaguanine = 7-cyano-7-carbaguanosine(15) in tRNA + guanine [RHEA:43164]
Other members. Genes: C497_03042 (D8J8Z1)
